MapMan bin: Chromatin organisation > post-translational histone modification > PRC1 bifunctional histone ubiquitination and methylation reader complex > associated factors > regulatory protein (VAL)
Species: Oryza sativa ssp. indica
Database: MapMan bin assignment (PLAZA 5.0)
Identifier: 12.3.6.2.3
Parent bin: Chromatin organisation > post-translational histone modification > PRC1 bifunctional histone ubiquitination and methylation reader complex > associated factors

Genes assigned to this bin (2):
- OsR498G0714581900.01
- OsR498G0714960800.01
